ecModel_batch (Yeast-Species-GEMs, ec_Schizosaccharomyces_pombe_GEM): Thiamine metabolism
Organism: Schizosaccharomyces pombe
17 reactions and 13 genes.

1. acid phosphatase (secreted) (r_0116), EC 3.1.3.2
   FMN + H2O => phosphate + riboflavin  (extracellular)
   Genes: PHO5 or PHO11 or PHO3 or PHO12

2. thiamin diphosphatase (r_1032), EC 3.1.3.2
   2 H2O + TDP => H+ + 2 phosphate + thiamine  (extracellular)
   Genes: PHO3

3. thiamin phosphatase (r_1033), EC 3.1.3.2
   H2O + TMP => phosphate + thiamine  (extracellular)
   Genes: PHO3

4. adenylate kinase (arm) (arm_r_0148)
   AMP + ATP => pmet_r_0148  (cytoplasm)
   Genes: FAP7 or ADK1

5. adenylate kinase (No1) (r_0148No1)
   pmet_r_0148 + 5.5556e-06 prot_Q9UU88 => 2 ADP  (cytoplasm)
   Genes: FAP7

6. adenylate kinase (No2) (r_0148No2)
   pmet_r_0148 + 5.5556e-06 prot_P33075 => 2 ADP  (cytoplasm)
   Genes: ADK1

7. alkaline phosphatase (dihydroneopterin) (No1) (r_0188No1)
   7,8-dihydroneopterin 3'-triphosphate + 3 H2O + 1.2346e-07 prot_O60109 => 7,8-dihydroneopterin + 2 H+ + 3 phosphate  (cytoplasm)
   Genes: PHO8

8. hydroxyethylthiazole kinase (No1) (r_0556No1)
   5-(2-hydroxyethyl)-4-methylthiazole + ATP + 6.6908e-05 prot_P40386 => 4-methyl-5-(2-phosphonooxyethyl)thiazole + ADP + H+  (cytoplasm)
   Genes: THI6

9. thiamine-phosphate diphosphorylase (No1) (r_1036No1)
   4-amino-2-methyl-5-diphosphomethylpyrimidine + 4-methyl-5-(2-phosphonooxyethyl)thiazole + H+ + 6.6908e-05 prot_P40386 => diphosphate + TMP  (cytoplasm)
   Genes: THI6

10. hydroxymethylpyrimidine kinase (ATP) (arm) (arm_r_0561)
   4-amino-5-hydroxymethyl-2-methylpyrimidine + ATP => pmet_r_0561  (cytoplasm)
   Genes: THI20 or THI21 or THI22 or YJK5_SCHPO or THI21_SCHPO

11. hydroxymethylpyrimidine kinase (ATP) (No1) (r_0561No1)
   pmet_r_0561 + 6.8083e-06 prot_O94266 => 4-amino-2-methyl-5-phosphomethylpyrimidine + ADP + H+  (cytoplasm)

12. phosphomethylpyrimidine kinase (arm) (arm_r_0903)
   4-amino-2-methyl-5-phosphomethylpyrimidine + ATP => pmet_r_0903  (cytoplasm)
   Genes: THI20 or THI21 or THI22 or YJK5_SCHPO or THI21_SCHPO

13. phosphomethylpyrimidine kinase (No1) (r_0903No1)
   6.8083e-06 prot_O94266 + pmet_r_0903 => 4-amino-2-methyl-5-diphosphomethylpyrimidine + ADP  (cytoplasm)

14. phosphomethylpyrimidine kinase (No2) (r_0903No2)
   6.8083e-06 prot_Q9USL6 + pmet_r_0903 => 4-amino-2-methyl-5-diphosphomethylpyrimidine + ADP  (cytoplasm)
   Genes: THI22

15. phosphomethylpyrimidine kinase (No3) (r_0903No3)
   6.8083e-06 prot_O94265 + pmet_r_0903 => 4-amino-2-methyl-5-diphosphomethylpyrimidine + ADP  (cytoplasm)
   Genes: YJK5_SCHPO

16. hydroxymethylpyrimidine kinase (ATP) (No2) (r_0561No2)
   pmet_r_0561 + 6.8083e-06 prot_Q9USL6 => 4-amino-2-methyl-5-phosphomethylpyrimidine + ADP + H+  (cytoplasm)
   Genes: THI22

17. hydroxymethylpyrimidine kinase (ATP) (No3) (r_0561No3)
   pmet_r_0561 + 6.8083e-06 prot_O94265 => 4-amino-2-methyl-5-phosphomethylpyrimidine + ADP + H+  (cytoplasm)
   Genes: YJK5_SCHPO

Genes: PHO5, PHO11, PHO3, PHO12, FAP7, ADK1, PHO8, THI6, THI20, THI21, THI22, YJK5_SCHPO, THI21_SCHPO